A KEGG organism pathway
Organism: Corynebacterium halotolerans (Prokaryotes > Bacteria > Actinomycetota > Corynebacterium)
Derived from the reference map by orthology, which does not show that the pathway is active here.

## Reaction sequence 1
1. L-Glutamate => N-Acetyl-L-glutamate. Acetyl-CoA + L-Glutamate <=> CoA + N-Acetyl-L-glutamate (R00259, EC 2.3.1.1). Catalysed by glutamate N-acetyltransferase / amino-acid N-acetyltransferase: argJ (A605_06850); N-acetylglutamate synthase: A605_12450.
2. N-Acetyl-L-glutamate => N-Acetyl-L-glutamate 5-phosphate. ATP + N-Acetyl-L-glutamate <=> ADP + N-Acetyl-L-glutamate 5-phosphate (R02649, EC 2.7.2.8). Catalysed by acetylglutamate kinase: A605_06855.
3. N-Acetyl-L-glutamate 5-phosphate => N-Acetyl-L-glutamate 5-semialdehyde. N-Acetyl-L-glutamate 5-semialdehyde + Orthophosphate + NADP+ <=> N-Acetyl-L-glutamate 5-phosphate + NADPH + H+ (R03443, EC 1.2.1.38). Catalysed by N-acetyl-gamma-glutamyl-phosphate reductase: argC (A605_06845).
4. N-Acetyl-L-glutamate 5-semialdehyde => N-Acetylornithine. N-Acetylornithine + 2-Oxoglutarate <=> N-Acetyl-L-glutamate 5-semialdehyde + L-Glutamate (R02283, EC 2.6.1.11). Catalysed by acetylornithine/N-succinyldiaminopimelate aminotransferase: argD (A605_06860).
5. N-Acetylornithine <=> L-Ornithine. N-Acetylornithine + L-Glutamate <=> L-Ornithine + N-Acetyl-L-glutamate (R02282, EC 2.3.1.35). Catalysed by glutamate N-acetyltransferase / amino-acid N-acetyltransferase: argJ.

## Reaction sequence 2
1. Carbamoyl phosphate + L-Ornithine => L-Citrulline. Carbamoyl phosphate + L-Ornithine <=> Orthophosphate + L-Citrulline (R01398, EC 2.1.3.3). Catalysed by ornithine carbamoyltransferase: A605_06865.
2. L-Citrulline + L-Aspartate => N-(L-Arginino)succinate. ATP + L-Citrulline + L-Aspartate <=> AMP + Diphosphate + N-(L-Arginino)succinate (R01954, EC 6.3.4.5). Catalysed by argininosuccinate synthase: A605_06875.
3. N-(L-Arginino)succinate => L-Arginine + Fumarate. N-(L-Arginino)succinate <=> Fumarate + L-Arginine (R01086, EC 4.3.2.1). Catalysed by argininosuccinate lyase: A605_06880.

## Reaction sequence 3 (genes listed for only part of it)
1. Ammonia => L-Glutamine. ATP + L-Glutamate + Ammonia <=> ADP + Orthophosphate + L-Glutamine (R00253, EC 6.3.1.2). Catalysed by glutamine synthetase: A605_09710, A605_09815, A605_09925.
2. L-Glutamine => Carbamoyl phosphate. 2 ATP + L-Glutamine + HCO3- + H2O <=> 2 ADP + Orthophosphate + L-Glutamate + Carbamoyl phosphate (R00575, EC 6.3.5.5). Catalysed by carbamoyl-phosphate synthase large subunit: carB (A605_07820); carbamoyl-phosphate synthase small subunit: A605_07825.
3. Carbamoyl phosphate => L-Citrulline. Reaction R01398 (A605_06865), as in step 1 of reaction sequence 2.
4. L-Citrulline => N-(L-Arginino)succinate. Reaction R01954 (A605_06875), as in step 2 of reaction sequence 2.
5. N-(L-Arginino)succinate => L-Arginine. Reaction R01086 (A605_06880), as in step 3 of reaction sequence 2.
6. L-Arginine => CO2 + Ammonia. Reaction R13308. No gene is listed for this step.

## Further reactions
L-Glutamate <=> Ammonia. L-Glutamate + NADP+ + H2O <=> 2-Oxoglutarate + Ammonia + NADPH + H+ (R00248, EC 1.4.1.4). Catalysed by glutamate dehydrogenase (NADP+): A605_09105.
L-Glutamine => Ammonia. L-Glutamine + H2O <=> L-Glutamate + Ammonia (R00256, EC 3.5.1.2, 6.3.5.5). Catalysed by glutaminase: A605_11450; carbamoyl-phosphate synthase large subunit: carB; carbamoyl-phosphate synthase small subunit: A605_07825; phosphoribosylformylglycinamidine synthase subunit PurQ / glutaminase: A605_11900.
Urea => Ammonia + HCO3-. Urea + 2 H2O <=> HCO3- + 2 Ammonia (R13420, EC 3.5.1.5). Catalysed by urease subunit alpha: ureC (A605_09725); urease subunit beta: A605_09720; urease subunit gamma: A605_09715.
2-Oxoglutarate => L-Glutamate. L-Alanine + 2-Oxoglutarate <=> Pyruvate + L-Glutamate (R00258, EC 2.6.1.2). Catalysed by alanine-synthesizing transaminase: A605_12840.

## Compounds on the reference map, across all species
CO2; Ammonia; L-Glutamate; 2-Oxoglutarate; L-Aspartate; L-Arginine; L-Glutamine; L-Ornithine; Urea; Fumarate; Carbamoyl phosphate; L-Citrulline; N-Acetylornithine; N-Acetyl-L-glutamate; Urea-1-carboxylate; N-Acetyl-L-glutamate 5-semialdehyde; N-(L-Arginino)succinate; N-Acetyl-L-glutamate 5-phosphate; N-Acetyl-L-citrulline; LysW-L-glutamate; LysW-L-glutamyl 5-phosphate; LysW-L-glutamate 5-semialdehyde; LysW-L-ornithine

The pathway described above: Arginine biosynthesis - Corynebacterium halotolerans
KEGG pathway chn00220
Class: Metabolism > Amino acid metabolism

## Modules complete in this genome
Ornithine biosynthesis, glutamate => ornithine (M00028)
Arginine biosynthesis, ornithine => arginine (M00844)

## Related pathways
Citrate cycle (TCA cycle); Pyrimidine metabolism; Alanine, aspartate and glutamate metabolism; Arginine and proline metabolism; D-Amino acid metabolism; Nitrogen metabolism
